Clusters of the STRING functional association network
Organism: Laodelphax striatellus
Each line gives the genes, then the name.

A0A482WLE4 (Uncharacterized protein); A0A482WN06 (Uncharacterized protein); A0A482WN35 (Bardet-Biedl syndrome 2 protein homolog); A0A482WP40 (Uncharacterized protein); A0A482WPF6 (BTB domain-containing protein); A0A482WQT7 (BTB domain-containing protein); A0A482WSY3 (TPR_REGION domain-containing protein); A0A482WUC1 (Uncharacterized protein); A0A482WXM6 (BBS1 domain-containing protein); A0A482WYR2 (Bardet-Biedl syndrome 7 protein homolog); A0A482WYW1 (Uncharacterized protein); A0A482X1T3 (Uncharacterized protein); A0A482X3B4 (AMP-binding domain-containing protein); A0A482X459 (Uncharacterized protein); A0A482X4B7 (Uncharacterized protein); A0A482X4K6 (BTB domain-containing protein); A0A482X4P5 (BTB domain-containing protein); A0A482X4U4 (BTB domain-containing protein); A0A482X4X7 (ANK_REP_REGION domain-containing protein); A0A482X6F4 (Uncharacterized protein); A0A482X739 (TPR_REGION domain-containing protein); A0A482X9T4 (TPR_REGION domain-containing protein); A0A482X9W3 (Uncharacterized protein); A0A482XAZ7 (BTB domain-containing protein); A0A482XBR9 (Uncharacterized protein); A0A482XBZ6 (Uncharacterized protein); A0A482XCN0 (Uncharacterized protein); A0A482XCV5 (BACK domain-containing protein); A0A482XEP7 (Uncharacterized protein); A0A482XF97 (Uncharacterized protein); A0A482XG41 (TPR_REGION domain-containing protein); A0A482XMF0 (Uncharacterized protein); A0A482XP28 (TPR_REGION domain-containing protein); A0A482XS65 (Uncharacterized protein) -> Mixed, incl. BBSome, and Very long-chain fatty acid-CoA ligase activity
A0A482WLE4 (Uncharacterized protein); A0A482WN06 (Uncharacterized protein); A0A482WN35 (Bardet-Biedl syndrome 2 protein homolog); A0A482WP40 (Uncharacterized protein); A0A482WPF6 (BTB domain-containing protein); A0A482WSY3 (TPR_REGION domain-containing protein); A0A482WUC1 (Uncharacterized protein); A0A482WXM6 (BBS1 domain-containing protein); A0A482WYR2 (Bardet-Biedl syndrome 7 protein homolog); A0A482WYW1 (Uncharacterized protein); A0A482X1T3 (Uncharacterized protein); A0A482X459 (Uncharacterized protein); A0A482X4B7 (Uncharacterized protein); A0A482X4K6 (BTB domain-containing protein); A0A482X4P5 (BTB domain-containing protein); A0A482X6F4 (Uncharacterized protein); A0A482X739 (TPR_REGION domain-containing protein); A0A482X9T4 (TPR_REGION domain-containing protein); A0A482X9W3 (Uncharacterized protein); A0A482XAZ7 (BTB domain-containing protein); A0A482XBR9 (Uncharacterized protein); A0A482XCN0 (Uncharacterized protein); A0A482XCV5 (BACK domain-containing protein); A0A482XEP7 (Uncharacterized protein); A0A482XF97 (Uncharacterized protein); A0A482XG41 (TPR_REGION domain-containing protein); A0A482XMF0 (Uncharacterized protein); A0A482XP28 (TPR_REGION domain-containing protein) -> Mixed, incl. BBSome, and Kelch repeat type 1
A0A482WN06 (Uncharacterized protein); A0A482WN35 (Bardet-Biedl syndrome 2 protein homolog); A0A482WP40 (Uncharacterized protein); A0A482WPF6 (BTB domain-containing protein); A0A482WSY3 (TPR_REGION domain-containing protein); A0A482WUC1 (Uncharacterized protein); A0A482WXM6 (BBS1 domain-containing protein); A0A482WYR2 (Bardet-Biedl syndrome 7 protein homolog); A0A482WYW1 (Uncharacterized protein); A0A482X1T3 (Uncharacterized protein); A0A482X459 (Uncharacterized protein); A0A482X4B7 (Uncharacterized protein); A0A482X4P5 (BTB domain-containing protein); A0A482X6F4 (Uncharacterized protein); A0A482X739 (TPR_REGION domain-containing protein); A0A482X9T4 (TPR_REGION domain-containing protein); A0A482X9W3 (Uncharacterized protein); A0A482XBR9 (Uncharacterized protein); A0A482XCN0 (Uncharacterized protein); A0A482XCV5 (BACK domain-containing protein); A0A482XF97 (Uncharacterized protein); A0A482XG41 (TPR_REGION domain-containing protein) -> Mixed, incl. BBSome, and Very long-chain fatty acid-CoA ligase activity
A0A482WN06 (Uncharacterized protein); A0A482WN35 (Bardet-Biedl syndrome 2 protein homolog); A0A482WP40 (Uncharacterized protein); A0A482WUC1 (Uncharacterized protein); A0A482WXM6 (BBS1 domain-containing protein); A0A482WYR2 (Bardet-Biedl syndrome 7 protein homolog); A0A482WYW1 (Uncharacterized protein); A0A482X1T3 (Uncharacterized protein); A0A482X459 (Uncharacterized protein); A0A482X4B7 (Uncharacterized protein); A0A482X4P5 (BTB domain-containing protein); A0A482X6F4 (Uncharacterized protein); A0A482X739 (TPR_REGION domain-containing protein); A0A482XBR9 (Uncharacterized protein); A0A482XCV5 (BACK domain-containing protein); A0A482XF97 (Uncharacterized protein) -> BBSome, and Desmosome
A0A482WN06 (Uncharacterized protein); A0A482WN35 (Bardet-Biedl syndrome 2 protein homolog); A0A482WXM6 (BBS1 domain-containing protein); A0A482WYR2 (Bardet-Biedl syndrome 7 protein homolog); A0A482X1T3 (Uncharacterized protein); A0A482X4B7 (Uncharacterized protein); A0A482X6F4 (Uncharacterized protein); A0A482X739 (TPR_REGION domain-containing protein); A0A482XBR9 (Uncharacterized protein); A0A482XF97 (Uncharacterized protein) -> BBSome
A0A482WN35 (Bardet-Biedl syndrome 2 protein homolog); A0A482WXM6 (BBS1 domain-containing protein); A0A482WYR2 (Bardet-Biedl syndrome 7 protein homolog); A0A482X1T3 (Uncharacterized protein); A0A482XBR9 (Uncharacterized protein) -> BBSome
TUA2 (Tubulin alpha chain); A0A482WEU6 (Uncharacterized protein); A0A482WGZ6 (Uncharacterized protein); A0A482WIB6 (Transgelin); A0A482WKI9 (Uncharacterized protein); A0A482WN10 (Transgelin); A0A482WPK8 (Uncharacterized protein); A0A482WQ67 (TPR_REGION domain-containing protein); A0A482WUE7 (Uncharacterized protein); A0A482WVN0 (Uncharacterized protein); A0A482WW59 (DUF4812 domain-containing protein); A0A482WWD5 (Uncharacterized protein); A0A482WXB8 (Uncharacterized protein); A0A482WXH7 (Uncharacterized protein); A0A482WYY9 (Uncharacterized protein); A0A482X0F3 (Uncharacterized protein); A0A482X1K6 (Uncharacterized protein); A0A482X2I4 (DUF667 domain-containing protein); A0A482X369 (Uncharacterized protein); A0A482X593 (Uncharacterized protein); A0A482X895 (Uncharacterized protein); A0A482XAP2 (Metalloendopeptidase); A0A482XD26 (DUF667 domain-containing protein); A0A482XDQ4 (Uncharacterized protein); A0A482XFQ6 (Uncharacterized protein); A0A482XFQ9 (TPR_REGION domain-containing protein); A0A482XHC8 (Uncharacterized protein); A0A482XIB2 (Tubulin alpha chain); A0A482XKV3 (Uncharacterized protein); A0A482XPZ4 (Uncharacterized protein); A0A482XUU7 (Enkurin domain-containing protein); A0A482XWC2 (Uncharacterized protein); A0A482XWW4 (Uncharacterized protein) -> Mixed, incl. Tektin family, and Axonemal microtubule
A0A482WK19 (N_BRCA1_IG domain-containing protein); A0A482WL39 (Protein kinase domain-containing protein); A0A482WL58 (BZIP domain-containing protein); A0A482WLQ2 (Uncharacterized protein); A0A482WLW8 (Uncharacterized protein); A0A482WSM8 (Uncharacterized protein); A0A482WTZ2 (Uncharacterized protein); A0A482X786 (Uncharacterized protein); A0A482X7W0 (Uncharacterized protein); A0A482X910 (Mitochondrial Rho GTPase); A0A482XBS3 (Fzo_mitofusin domain-containing protein); A0A482XC34 (ANK_REP_REGION domain-containing protein); A0A482XCT9 (Uncharacterized protein); A0A482XCV6 (Dynamin-type G domain-containing protein); A0A482XD11 (Ubiquitin-like domain-containing protein); A0A482XE22 (Thioredoxin domain-containing protein); A0A482XFR0 (Uncharacterized protein); A0A482XG64 (GSAP-16 domain-containing protein); A0A482XMM4 (BTB domain-containing protein); A0A482XRG4 (zf-RING_12 domain-containing protein); A0A482XTX4 (Protein kinase domain-containing protein); A0A482XW73 (Uncharacterized protein) -> Mixed, incl. PINK1-PRKN Mediated Mitophagy, and Gamma-secretase-activating protein family
A0A482WL39 (Protein kinase domain-containing protein); A0A482WLQ2 (Uncharacterized protein); A0A482WLW8 (Uncharacterized protein); A0A482WSM8 (Uncharacterized protein); A0A482X786 (Uncharacterized protein); A0A482X910 (Mitochondrial Rho GTPase); A0A482XBS3 (Fzo_mitofusin domain-containing protein); A0A482XC34 (ANK_REP_REGION domain-containing protein); A0A482XCV6 (Dynamin-type G domain-containing protein); A0A482XD11 (Ubiquitin-like domain-containing protein); A0A482XE22 (Thioredoxin domain-containing protein); A0A482XRG4 (zf-RING_12 domain-containing protein); A0A482XTX4 (Protein kinase domain-containing protein); A0A482XW73 (Uncharacterized protein) -> Mixed, incl. Regulation of mitochondrial fusion, and Positive regulation of membrane permeability
A0A482WLW8 (Uncharacterized protein); A0A482WSM8 (Uncharacterized protein); A0A482X786 (Uncharacterized protein); A0A482XC34 (ANK_REP_REGION domain-containing protein); A0A482XW73 (Uncharacterized protein) -> Mixed, incl. Myosin II heavy chain binding, and Ubiquitin-like autophagy protein Apg12
A0A482WL39 (Protein kinase domain-containing protein); A0A482WLQ2 (Uncharacterized protein); A0A482X910 (Mitochondrial Rho GTPase); A0A482XBS3 (Fzo_mitofusin domain-containing protein); A0A482XCV6 (Dynamin-type G domain-containing protein); A0A482XD11 (Ubiquitin-like domain-containing protein); A0A482XRG4 (zf-RING_12 domain-containing protein) -> Positive regulation of action potential, and Fzo/mitofusin HR2 domain
TUA2 (Tubulin alpha chain); A0A482WEU6 (Uncharacterized protein); A0A482WKI9 (Uncharacterized protein); A0A482WN10 (Transgelin); A0A482WPK8 (Uncharacterized protein); A0A482WQ67 (TPR_REGION domain-containing protein); A0A482WUE7 (Uncharacterized protein); A0A482WVN0 (Uncharacterized protein); A0A482WW59 (DUF4812 domain-containing protein); A0A482WWD5 (Uncharacterized protein); A0A482WXH7 (Uncharacterized protein); A0A482WYY9 (Uncharacterized protein); A0A482X0F3 (Uncharacterized protein); A0A482X1K6 (Uncharacterized protein); A0A482X2I4 (DUF667 domain-containing protein); A0A482X369 (Uncharacterized protein); A0A482X593 (Uncharacterized protein); A0A482X895 (Uncharacterized protein); A0A482XAP2 (Metalloendopeptidase); A0A482XD26 (DUF667 domain-containing protein); A0A482XDQ4 (Uncharacterized protein); A0A482XFQ6 (Uncharacterized protein); A0A482XFQ9 (TPR_REGION domain-containing protein); A0A482XIB2 (Tubulin alpha chain); A0A482XKV3 (Uncharacterized protein); A0A482XPZ4 (Uncharacterized protein); A0A482XUU7 (Enkurin domain-containing protein); A0A482XWW4 (Uncharacterized protein) -> Mixed, incl. Tektin family, and Axonemal microtubule
A0A482WL58 (BZIP domain-containing protein); A0A482WTZ2 (Uncharacterized protein); A0A482X7W0 (Uncharacterized protein); A0A482XCT9 (Uncharacterized protein); A0A482XMM4 (BTB domain-containing protein) -> Mixed, incl. Leucine binding, and Amphisome
A0A482WFB1 (Bromo domain-containing protein); A0A482WIY0 (Uncharacterized protein); A0A482WLF8 (BTB domain-containing protein); A0A482WPM5 (Uncharacterized protein); A0A482WQ68 (Uncharacterized protein); A0A482WT10 (Uncharacterized protein); A0A482WUX4 (Uncharacterized protein); A0A482WVY1 (Uncharacterized protein); A0A482WWF8 (Uncharacterized protein); A0A482WWK6 (Uncharacterized protein); A0A482X2G4 (DUF4817 domain-containing protein); A0A482X3C6 (Uncharacterized protein); A0A482X5J1 (Uncharacterized protein); A0A482X5Y0 (Uncharacterized protein); A0A482X9P4 (Uncharacterized protein); A0A482XA09 (KLRAQ domain-containing protein); A0A482XBK6 (Uncharacterized protein); A0A482XBK8 (Uncharacterized protein); A0A482XD35 (Uncharacterized protein); A0A482XFN3 (Uncharacterized protein); A0A482XHQ3 (Uncharacterized protein); A0A482XJR8 (Uncharacterized protein); A0A482XLM6 (PlsC domain-containing protein); A0A482XTA4 (PlsC domain-containing protein) -> Passive transport by Aquaporins, and Alditol phosphate metabolic process
A0A482WFB1 (Bromo domain-containing protein); A0A482WPM5 (Uncharacterized protein); A0A482WQ68 (Uncharacterized protein); A0A482WT10 (Uncharacterized protein); A0A482WUX4 (Uncharacterized protein); A0A482X2G4 (DUF4817 domain-containing protein); A0A482X3C6 (Uncharacterized protein); A0A482X5J1 (Uncharacterized protein); A0A482X5Y0 (Uncharacterized protein); A0A482X9P4 (Uncharacterized protein); A0A482XBK6 (Uncharacterized protein); A0A482XFN3 (Uncharacterized protein); A0A482XHQ3 (Uncharacterized protein); A0A482XJR8 (Uncharacterized protein); A0A482XLM6 (PlsC domain-containing protein); A0A482XTA4 (PlsC domain-containing protein) -> Aquaporin transporter, and Alditol phosphate metabolic process
A0A482WEU6 (Uncharacterized protein); A0A482WKI9 (Uncharacterized protein); A0A482WPK8 (Uncharacterized protein); A0A482WQ67 (TPR_REGION domain-containing protein); A0A482WUE7 (Uncharacterized protein); A0A482WVN0 (Uncharacterized protein); A0A482WW59 (DUF4812 domain-containing protein); A0A482WWD5 (Uncharacterized protein); A0A482WYY9 (Uncharacterized protein); A0A482X1K6 (Uncharacterized protein); A0A482X2I4 (DUF667 domain-containing protein); A0A482X369 (Uncharacterized protein); A0A482X593 (Uncharacterized protein); A0A482X895 (Uncharacterized protein); A0A482XD26 (DUF667 domain-containing protein); A0A482XDQ4 (Uncharacterized protein); A0A482XFQ6 (Uncharacterized protein); A0A482XFQ9 (TPR_REGION domain-containing protein); A0A482XKV3 (Uncharacterized protein); A0A482XPZ4 (Uncharacterized protein); A0A482XUU7 (Enkurin domain-containing protein); A0A482XWW4 (Uncharacterized protein) -> Mixed, incl. Tektin, and Axonemal microtubule
A0A482WQ68 (Uncharacterized protein); A0A482WT10 (Uncharacterized protein); A0A482WUX4 (Uncharacterized protein); A0A482X5Y0 (Uncharacterized protein); A0A482X9P4 (Uncharacterized protein); A0A482XBK6 (Uncharacterized protein); A0A482XFN3 (Uncharacterized protein); A0A482XJR8 (Uncharacterized protein); A0A482XLM6 (PlsC domain-containing protein); A0A482XTA4 (PlsC domain-containing protein) -> Alditol phosphate metabolic process, and Aquaporin transporter
A0A482X9P4 (Uncharacterized protein); A0A482XBK6 (Uncharacterized protein); A0A482XJR8 (Uncharacterized protein); A0A482XLM6 (PlsC domain-containing protein); A0A482XTA4 (PlsC domain-containing protein) -> Alditol phosphate metabolic process
A0A482WEU6 (Uncharacterized protein); A0A482WKI9 (Uncharacterized protein); A0A482WPK8 (Uncharacterized protein); A0A482WQ67 (TPR_REGION domain-containing protein); A0A482WUE7 (Uncharacterized protein); A0A482WVN0 (Uncharacterized protein); A0A482WW59 (DUF4812 domain-containing protein); A0A482WYY9 (Uncharacterized protein); A0A482X1K6 (Uncharacterized protein); A0A482X2I4 (DUF667 domain-containing protein); A0A482X369 (Uncharacterized protein); A0A482X593 (Uncharacterized protein); A0A482XD26 (DUF667 domain-containing protein); A0A482XDQ4 (Uncharacterized protein); A0A482XFQ6 (Uncharacterized protein); A0A482XKV3 (Uncharacterized protein); A0A482XUU7 (Enkurin domain-containing protein) -> Mixed, incl. Axonemal microtubule, and Regulation of cilium-dependent cell motility
A0A482WIY0 (Uncharacterized protein); A0A482WVY1 (Uncharacterized protein); A0A482WWF8 (Uncharacterized protein); A0A482XA09 (KLRAQ domain-containing protein); A0A482XD35 (Uncharacterized protein) -> Glycerol channel activity, and cAMP
A0A482WPH0 (Uncharacterized protein); A0A482WU93 (Uncharacterized protein); A0A482WW76 (Uncharacterized protein); A0A482WW82 (Uncharacterized protein); A0A482WXR9 (F-box domain-containing protein); A0A482X2G0 (Uncharacterized protein); A0A482X6U2 (F-box domain-containing protein); A0A482XA44 (F-box domain-containing protein); A0A482XFT8 (F-box domain-containing protein); A0A482XGN2 (Uncharacterized protein); A0A482XVR1 (Uncharacterized protein) -> F-box/WD repeat-containing protein 5, and SCF-dependent proteasomal ubiquitin-dependent protein catabolic process
A0A482WPH0 (Uncharacterized protein); A0A482WXR9 (F-box domain-containing protein); A0A482X6U2 (F-box domain-containing protein); A0A482XA44 (F-box domain-containing protein); A0A482XFT8 (F-box domain-containing protein) -> Mixed, incl. RasGEF domain, and F-box only protein 33/F-box/LRR-repeat protein 12
A0A482WEU6 (Uncharacterized protein); A0A482WVN0 (Uncharacterized protein); A0A482WW59 (DUF4812 domain-containing protein); A0A482WYY9 (Uncharacterized protein); A0A482X1K6 (Uncharacterized protein); A0A482X369 (Uncharacterized protein); A0A482X593 (Uncharacterized protein); A0A482XD26 (DUF667 domain-containing protein); A0A482XFQ6 (Uncharacterized protein); A0A482XUU7 (Enkurin domain-containing protein) -> Mixed, incl. Axonemal microtubule, and CFA20 domain
A0A482WSD2 (Uncharacterized protein); A0A482XCI7 (ZP domain-containing protein); A0A482XG28 (Uncharacterized protein); A0A482XKP6 (Uncharacterized protein); A0A482XVA4 (Uncharacterized protein) -> Mixed, incl. SWI/SNF complex, and Cell-matrix adhesion
A0A482WEU6 (Uncharacterized protein); A0A482WVN0 (Uncharacterized protein); A0A482WW59 (DUF4812 domain-containing protein); A0A482X1K6 (Uncharacterized protein); A0A482X593 (Uncharacterized protein) -> Trichohyalin-plectin-homology domain, and Axonemal microtubule
A0A482WFE5 (Uncharacterized protein); A0A482WFG8 (Uncharacterized protein); A0A482WFU8 (Ima1_N domain-containing protein); A0A482WGV6 (Uncharacterized protein); A0A482WHP0 (WD_REPEATS_REGION domain-containing protein); A0A482WK37 (Uncharacterized protein); A0A482WK52 (CBFD_NFYB_HMF domain-containing protein); A0A482WKT7 (Uncharacterized protein); A0A482WKV3 (Uncharacterized protein); A0A482WL23 (Uncharacterized protein); A0A482WLT8 (Uncharacterized protein); A0A482WLU9 (Uncharacterized protein); A0A482WN67 (SUN domain-containing protein); A0A482WP09 (CBFD_NFYB_HMF domain-containing protein); A0A482WPB4 (UBP-type domain-containing protein); A0A482WPV5 (BRCT domain-containing protein); A0A482WQ22 (Uncharacterized protein); A0A482WQD8 (Uncharacterized protein); A0A482WQF6 (Uncharacterized protein); A0A482WQW9 (G domain-containing protein); A0A482WRK2 (Uncharacterized protein); A0A482WRR8 (RIX1 domain-containing protein); A0A482WSB4 (SGF29 C-terminal domain-containing protein); A0A482WSE2 (Uncharacterized protein); A0A482WUF3 (SCA7 domain-containing protein); A0A482WV18 (Uncharacterized protein); A0A482WV37 (USP domain-containing protein); A0A482WWP5 (UBP-type domain-containing protein); A0A482WWQ6 (Uncharacterized protein); A0A482WWS5 (KASH domain-containing protein); A0A482WWY5 (MI domain-containing protein); A0A482WX10 (Uncharacterized protein); TNF-a (Tumor necrosis factor-a); A0A482WYD5 (Uncharacterized protein); A0A482WZK3 (Uncharacterized protein); A0A482X4G4 (Uncharacterized protein); A0A482X576 (Uncharacterized protein); A0A482X5A7 (SUN domain-containing protein); A0A482X666 (Uncharacterized protein); A0A482X6F0 (N-acetyltransferase domain-containing protein); A0A482X7J0 (Uncharacterized protein); A0A482X941 (RRM domain-containing protein); A0A482X9H1 (Uncharacterized protein); A0A482XGF8 (Uncharacterized protein); e(y)2 (Enhancer of yellow 2 transcription factor); A0A482XIA4 (Uncharacterized protein); A0A482XJ61 (Uncharacterized protein); A0A482XJG7 (Uncharacterized protein); A0A482XK58 (Uncharacterized protein); A0A482XKY1 (SANT domain-containing protein); A0A482XKY6 (Uncharacterized protein); A0A482XL94 (BTP domain-containing protein); A0A482XPJ6 (Uncharacterized protein); A0A482XPW4 (Ubiquitin carboxyl-terminal hydrolase); A0A482XQA5 (Uncharacterized protein); A0A482XS64 (Uncharacterized protein); A0A482XS70 (Uncharacterized protein); A0A482XSG0 (Uncharacterized protein); A0A482XVM4 (Uncharacterized protein); A0A482XXR6 (Uncharacterized protein) -> Mixed, incl. SAGA-type complex, and Integral component of nuclear inner membrane
A0A482WFE5 (Uncharacterized protein); A0A482WFG8 (Uncharacterized protein); A0A482WGV6 (Uncharacterized protein); A0A482WHP0 (WD_REPEATS_REGION domain-containing protein); A0A482WK37 (Uncharacterized protein); A0A482WK52 (CBFD_NFYB_HMF domain-containing protein); A0A482WKT7 (Uncharacterized protein); A0A482WKV3 (Uncharacterized protein); A0A482WL23 (Uncharacterized protein); A0A482WLU9 (Uncharacterized protein); A0A482WP09 (CBFD_NFYB_HMF domain-containing protein); A0A482WPB4 (UBP-type domain-containing protein); A0A482WPV5 (BRCT domain-containing protein); A0A482WQ22 (Uncharacterized protein); A0A482WQD8 (Uncharacterized protein); A0A482WQF6 (Uncharacterized protein); A0A482WQW9 (G domain-containing protein); A0A482WRK2 (Uncharacterized protein); A0A482WRR8 (RIX1 domain-containing protein); A0A482WSB4 (SGF29 C-terminal domain-containing protein); A0A482WSE2 (Uncharacterized protein); A0A482WUF3 (SCA7 domain-containing protein); A0A482WV18 (Uncharacterized protein); A0A482WV37 (USP domain-containing protein); A0A482WWP5 (UBP-type domain-containing protein); A0A482WWQ6 (Uncharacterized protein); A0A482WWY5 (MI domain-containing protein); A0A482WX10 (Uncharacterized protein); TNF-a (Tumor necrosis factor-a); A0A482WYD5 (Uncharacterized protein); A0A482WZK3 (Uncharacterized protein); A0A482X4G4 (Uncharacterized protein); A0A482X576 (Uncharacterized protein); A0A482X666 (Uncharacterized protein); A0A482X6F0 (N-acetyltransferase domain-containing protein); A0A482X7J0 (Uncharacterized protein); A0A482X941 (RRM domain-containing protein); A0A482X9H1 (Uncharacterized protein); A0A482XGF8 (Uncharacterized protein); e(y)2 (Enhancer of yellow 2 transcription factor); A0A482XIA4 (Uncharacterized protein); A0A482XJG7 (Uncharacterized protein); A0A482XK58 (Uncharacterized protein); A0A482XKY1 (SANT domain-containing protein); A0A482XKY6 (Uncharacterized protein); A0A482XL94 (BTP domain-containing protein); A0A482XPW4 (Ubiquitin carboxyl-terminal hydrolase); A0A482XQA5 (Uncharacterized protein); A0A482XS64 (Uncharacterized protein); A0A482XS70 (Uncharacterized protein); A0A482XSG0 (Uncharacterized protein); A0A482XVM4 (Uncharacterized protein); A0A482XXR6 (Uncharacterized protein) -> Mixed, incl. SAGA-type complex, and Histone deubiquitination
A0A482WFE5 (Uncharacterized protein); A0A482WFG8 (Uncharacterized protein); A0A482WGV6 (Uncharacterized protein); A0A482WHP0 (WD_REPEATS_REGION domain-containing protein); A0A482WKT7 (Uncharacterized protein); A0A482WKV3 (Uncharacterized protein); A0A482WL23 (Uncharacterized protein); A0A482WLU9 (Uncharacterized protein); A0A482WPB4 (UBP-type domain-containing protein); A0A482WPV5 (BRCT domain-containing protein); A0A482WQ22 (Uncharacterized protein); A0A482WQD8 (Uncharacterized protein); A0A482WQF6 (Uncharacterized protein); A0A482WQW9 (G domain-containing protein); A0A482WRK2 (Uncharacterized protein); A0A482WRR8 (RIX1 domain-containing protein); A0A482WSB4 (SGF29 C-terminal domain-containing protein); A0A482WSE2 (Uncharacterized protein); A0A482WUF3 (SCA7 domain-containing protein); A0A482WV18 (Uncharacterized protein); A0A482WV37 (USP domain-containing protein); A0A482WWP5 (UBP-type domain-containing protein); A0A482WWQ6 (Uncharacterized protein); A0A482WWY5 (MI domain-containing protein); A0A482WX10 (Uncharacterized protein); TNF-a (Tumor necrosis factor-a); A0A482WYD5 (Uncharacterized protein); A0A482WZK3 (Uncharacterized protein); A0A482X4G4 (Uncharacterized protein); A0A482X576 (Uncharacterized protein); A0A482X666 (Uncharacterized protein); A0A482X7J0 (Uncharacterized protein); A0A482X941 (RRM domain-containing protein); A0A482X9H1 (Uncharacterized protein); A0A482XGF8 (Uncharacterized protein); e(y)2 (Enhancer of yellow 2 transcription factor); A0A482XIA4 (Uncharacterized protein); A0A482XJG7 (Uncharacterized protein); A0A482XK58 (Uncharacterized protein); A0A482XKY1 (SANT domain-containing protein); A0A482XKY6 (Uncharacterized protein); A0A482XL94 (BTP domain-containing protein); A0A482XPW4 (Ubiquitin carboxyl-terminal hydrolase); A0A482XS64 (Uncharacterized protein); A0A482XSG0 (Uncharacterized protein); A0A482XVM4 (Uncharacterized protein); A0A482XXR6 (Uncharacterized protein) -> Mixed, incl. SAGA complex, and Myb domain
A0A482WFE5 (Uncharacterized protein); A0A482WFG8 (Uncharacterized protein); A0A482WGV6 (Uncharacterized protein); A0A482WHP0 (WD_REPEATS_REGION domain-containing protein); A0A482WKT7 (Uncharacterized protein); A0A482WKV3 (Uncharacterized protein); A0A482WL23 (Uncharacterized protein); A0A482WLU9 (Uncharacterized protein); A0A482WPB4 (UBP-type domain-containing protein); A0A482WPV5 (BRCT domain-containing protein); A0A482WQ22 (Uncharacterized protein); A0A482WQF6 (Uncharacterized protein); A0A482WRK2 (Uncharacterized protein); A0A482WRR8 (RIX1 domain-containing protein); A0A482WSB4 (SGF29 C-terminal domain-containing protein); A0A482WSE2 (Uncharacterized protein); A0A482WUF3 (SCA7 domain-containing protein); A0A482WV18 (Uncharacterized protein); A0A482WV37 (USP domain-containing protein); A0A482WWP5 (UBP-type domain-containing protein); A0A482WWQ6 (Uncharacterized protein); A0A482WWY5 (MI domain-containing protein); A0A482WYD5 (Uncharacterized protein); A0A482WZK3 (Uncharacterized protein); A0A482X4G4 (Uncharacterized protein); A0A482X576 (Uncharacterized protein); A0A482X666 (Uncharacterized protein); A0A482X7J0 (Uncharacterized protein); A0A482X941 (RRM domain-containing protein); A0A482X9H1 (Uncharacterized protein); A0A482XGF8 (Uncharacterized protein); e(y)2 (Enhancer of yellow 2 transcription factor); A0A482XJG7 (Uncharacterized protein); A0A482XK58 (Uncharacterized protein); A0A482XKY1 (SANT domain-containing protein); A0A482XKY6 (Uncharacterized protein); A0A482XL94 (BTP domain-containing protein); A0A482XPW4 (Ubiquitin carboxyl-terminal hydrolase); A0A482XSG0 (Uncharacterized protein); A0A482XVM4 (Uncharacterized protein); A0A482XXR6 (Uncharacterized protein) -> Mixed, incl. SAGA complex, and Myb domain
